EMBL GEMs Maribacter arcticus DSM 23546: Folate Metabolism
Organism: Maribacter arcticus DSM 23546
14 reactions and 8 genes.
The model file names no subsystems; reactions are grouped by the subsystem or pathway that their identifiers have in BiGG, VMH, KEGG or MetaCyc, so a group may be only a fragment of its pathway.

1. Alkaline phosphatase  Dihydroneopterin (AKP1), EC 3.1.3.1
   2-Amino-4-hydroxy-6-(erythro-1,2,3-trihydroxypropyl)dihydropteridine triphosphate + 3 H2O → Dihydroneopterin + 2 H+ + 3 Phosphate  (cytosol)
   Genes: WP_079511064.1

2. Glycolaldehyde dehydrogenase (GCALDD), EC 1.2.1.21
   Glycolaldehyde + H2O + Nicotinamide adenine dinucleotide → Glycolate + 2 H+ + Nicotinamide adenine dinucleotide - reduced  (cytosol)

3. 2-amino-4-hydroxy-6-hydroxymethyldihydropteridine diphosphokinase (HPPK)
   ATP + 2 Amino 4 hydroxy 6 hydroxymethyl 7 8 dihydropteridine → AMP + H+ + 2 Amino 4 hydroxy 6 hydroxymethyl 7 8 dihydropteridine diphosphate  (cytosol)

4. Dihydropteroate synthase (FOLD3), EC 2.5.1.15
   4-Aminobenzoate + 2 Amino 4 hydroxy 6 hydroxymethyl 7 8 dihydropteridine diphosphate → Dihydropteroate + Diphosphate  (cytosol)
   Genes: WP_079510545.1

5. Methylenetetrahydrofolate dehydrogenase (NADP) (MTHFD), EC 1.5.1.5
   5,10-Methylenetetrahydrofolate + Nicotinamide adenine dinucleotide phosphate ⇌ 5,10-Methenyltetrahydrofolate + Nicotinamide adenine dinucleotide phosphate - reduced  (cytosol)
   Genes: WP_079510423.1

6. Methenyltetrahydrofolate cyclohydrolase (MTHFC), EC 3.5.4.9
   H2O + 5,10-Methenyltetrahydrofolate ⇌ 10-Formyltetrahydrofolate + H+  (cytosol)
   Genes: WP_079510423.1

7. Formyltetrahydrofolate deformylase (FTHFD), EC 3.5.1.10
   10-Formyltetrahydrofolate + H2O → Formate + H+ + 5,6,7,8-Tetrahydrofolate  (cytosol)
   Genes: WP_079510775.1

8. Formate-tetrahydrofolate ligase (FTHFLi), EC 6.3.4.3
   ATP + Formate + 5,6,7,8-Tetrahydrofolate → 10-Formyltetrahydrofolate + ADP + Phosphate  (cytosol)
   Genes: WP_079510423.1

9. Tetrahydrofolate aminomethyltransferase (THFAT), EC 2.1.2.10
   H2O + 5,10-Methenyltetrahydrofolate → 5-Formyltetrahydrofolate + H+  (cytosol)
   Genes: WP_079513554.1

10. Aminomethyltransferase (FOMETRi), EC 2.1.2.10
   5-Formyltetrahydrofolate + H+ → H2O + 5,10-Methenyltetrahydrofolate  (cytosol)
   Genes: WP_079511311.1

11. 5 formethyltetrahydrofolate cyclo ligase (FTHFCL), EC 6.3.3.2
   5-Formyltetrahydrofolate + ATP → ADP + 5,10-Methenyltetrahydrofolate + Phosphate  (cytosol)
   Genes: WP_079511311.1

12. 5 10 methylenetetrahydrofolatereductase  NADPH (MTHFR3), EC 1.5.1.20
   2 H+ + 5,10-Methylenetetrahydrofolate + Nicotinamide adenine dinucleotide phosphate - reduced → 5-Methyltetrahydrofolate + Nicotinamide adenine dinucleotide phosphate  (cytosol)
   Genes: WP_079513327.1

13. Dihydrofolate reductase (DHFOR2)
   7,8-Dihydrofolate + Nicotinamide adenine dinucleotide phosphate ⇌ Nicotinamide adenine dinucleotide phosphate - reduced + Folate  (cytosol)
   Genes: WP_079513366.1

14. Folate reductase (FOLR2), EC 1.5.1.3
   Nicotinamide adenine dinucleotide phosphate - reduced + Folate → 7,8-Dihydrofolate + Nicotinamide adenine dinucleotide phosphate  (cytosol)
   Genes: WP_079513366.1